Gut microbiome atlas model msp_0784: Valine, leucine and isoleucine degradation
Organism: unclassified Ruminococcaceae (metagenomic species pangenome msp_0784)
4 reactions.
The model file names no subsystems; reactions are grouped by the subsystem or pathway that their identifiers have in BiGG, VMH, KEGG or MetaCyc, so a group may be only a fragment of its pathway.

1. L-Leucine:2-oxoglutarate aminotransferase, EC 2.6.1.42, 2.6.1.6, 2.6.1.67
   2-Oxoglutarate + L-Leucine <=> L-Glutamate + 4MOP  (cytosol)

2. L-Valine:2-oxoglutarate aminotransferase, EC 2.6.1.42, 2.6.1.6
   2-Oxoglutarate + L-Valine <=> L-Glutamate + 3-Methyl-2-oxobutanoate  (cytosol)

3. L-Isoleucine:2-oxoglutarate aminotransferase, EC 2.6.1.42
   2-Oxoglutarate + L-Isoleucine <=> L-Glutamate + 3MOP  (cytosol)

4. Propanoyl-CoA:carbon-dioxide ligase (ADP-forming), EC 6.4.1.3
   ATP + Propionyl-CoA + H2CO3 => ADP + Phosphate + H+ + D-methylmalonyl-CoA  (cytosol)